Photosynthesis > photophosphorylation > photosystem II > repair and reassembly cycle > photoprotective factor (MPH1)
Lactuca sativa, MapMan bin assignment (PLAZA 5.0)

Identifier: 1.1.1.4.5
Parent bin: Photosynthesis > photophosphorylation > photosystem II > repair and reassembly cycle

Genes assigned to this bin (1):
- Lsat_1_v5_gn_9_74980
